KBase model GCF_000224475.1: Exchange and demand reactions
Organism: halophilic archaeon DL31
66 reactions.

Boundary reactions, extracellular space, leaves the system: CO2; Gly-Gln; Vitamin B12r; ethanesulfonate; Gly-Tyr; Gly-Phe; ala-L-asp-L; Glycerol-3-phosphate; Isethionate; Gly-Cys; Gly-Leu; ala-L-glu-L; methanesulfonate; Thiamin; Nitrate; L-Isoleucine; Hg2+; gly-glu-L; met-L-ala-L; XAN; Nitrite; HYXN; MOPS; Sulfoacetate; Ala-His; hexanesulfonate; butanesulfonate; Gly-Met; Taurine; L-Leucine; Cys-Gly; Spermidine; ala-L-Thr-L; Ala-Gln; L-Cysteate; Cd2+; L-Valine; Cbl; L-alanylglycine; Ala-Leu; gly-pro-L; BIOT; gly-asn-L; gly-asp-L; PPi; Putrescine; Pb; Vitamin B12.
Boundary reactions, extracellular space, both ways: Co2+; Mg; Cl-; Mn2+; fe3; D-Glucose; NH3; Na+; Phosphate; Zn2+; Ca2+; K+; O2; H+; H2O; Cu2+; Sulfate.
Boundary reactions, cytosol, leaves the system: Biomass.